Organism: Anthoceros agrestis
Source: MapMan bin assignment (PLAZA 5.0)

Accessory motility factor (1):
AagrBONN_evm.TU.Sc2ySwM_228.4409

Actin filament-bundling factor (1):
AagrBONN_evm.TU.Sc2ySwM_362.469

Actin stability co-factor (1):
AagrBONN_evm.TU.Sc2ySwM_117.3713

MapMan bin: Cytoskeleton organisation > plastid movement
Identifier: 20.5
Parent bin: Cytoskeleton organisation
Child terms with annotated genes: Cytoskeleton organisation > plastid movement > accessory motility factor (KAC) (1); Cytoskeleton organisation > plastid movement > actin filament-bundling factor (THRUMIN) (1); Cytoskeleton organisation > plastid movement > actin stability co-factor (PMIR) (1)
